# Lysine biosynthesis - Pseudoblastomonas marina
KEGG pathway bmaa00300
Organism: Pseudoblastomonas marina (Prokaryotes > Bacteria > Alphaproteobacteria > Pseudoblastomonas)
Genes are placed on KEGG's reference pathway by orthology. The organism may not use every step.
Class: Metabolism > Amino acid metabolism

## Lysine biosynthesis, succinyl-DAP pathway, aspartate => lysine (module M00016, complete in this genome)
Step 1: L-Aspartate => 4-Phospho-L-aspartate. ATP + L-Aspartate <=> ADP + 4-Phospho-L-aspartate (R00480, EC 2.7.2.4). Catalysed by aspartate kinase: T8S45_00930.
Step 2: 4-Phospho-L-aspartate => L-Aspartate 4-semialdehyde. L-Aspartate 4-semialdehyde + Orthophosphate + NADP+ <=> 4-Phospho-L-aspartate + NADPH + H+ (R02291, EC 1.2.1.11). Catalysed by aspartate-semialdehyde dehydrogenase: T8S45_03030.
Step 3: L-Aspartate 4-semialdehyde => (2S,4S)-4-Hydroxy-2,3,4,5-tetrahydrodipicolinate. L-Aspartate 4-semialdehyde + Pyruvate <=> (2S,4S)-4-Hydroxy-2,3,4,5-tetrahydrodipicolinate + H2O (R10147, EC 4.3.3.7). Catalysed by 4-hydroxy-tetrahydrodipicolinate synthase: dapA (T8S45_02695).
Step 4: (2S,4S)-4-Hydroxy-2,3,4,5-tetrahydrodipicolinate => 2,3,4,5-Tetrahydrodipicolinate. 2,3,4,5-Tetrahydrodipicolinate + NAD+ + H2O <=> (2S,4S)-4-Hydroxy-2,3,4,5-tetrahydrodipicolinate + NADH + H+ (R04198, EC 1.17.1.8). Catalysed by 4-hydroxy-tetrahydrodipicolinate reductase: dapB (T8S45_08450). Alternatively: 2,3,4,5-Tetrahydrodipicolinate + NADP+ + H2O <=> (2S,4S)-4-Hydroxy-2,3,4,5-tetrahydrodipicolinate + NADPH + H+ (R04199, EC 1.17.1.8). Catalysed by 4-hydroxy-tetrahydrodipicolinate reductase: dapB.
Step 5: 2,3,4,5-Tetrahydrodipicolinate => N-Succinyl-2-L-amino-6-oxoheptanedioate. Succinyl-CoA + 2,3,4,5-Tetrahydrodipicolinate + H2O <=> CoA + N-Succinyl-2-L-amino-6-oxoheptanedioate (R04365, EC 2.3.1.117). Catalysed by 2,3,4,5-tetrahydropyridine-2,6-dicarboxylate N-succinyltransferase: dapD (T8S45_13935).
Step 6: N-Succinyl-2-L-amino-6-oxoheptanedioate <=> N-Succinyl-LL-2,6-diaminoheptanedioate. N-Succinyl-LL-2,6-diaminoheptanedioate + 2-Oxoglutarate <=> N-Succinyl-2-L-amino-6-oxoheptanedioate + L-Glutamate (R04475, EC 2.6.1.17). Catalysed by acetylornithine/N-succinyldiaminopimelate aminotransferase: T8S45_10930.
Step 7: N-Succinyl-LL-2,6-diaminoheptanedioate => LL-2,6-Diaminoheptanedioate. N-Succinyl-LL-2,6-diaminoheptanedioate + H2O <=> Succinate + LL-2,6-Diaminoheptanedioate (R02734, EC 3.5.1.18). Catalysed by succinyl-diaminopimelate desuccinylase: dapE (T8S45_08470).
Step 8: LL-2,6-Diaminoheptanedioate <=> meso-2,6-Diaminoheptanedioate (R02735, EC 5.1.1.7). Catalysed by diaminopimelate epimerase: dapF (T8S45_05715).
Step 9: meso-2,6-Diaminoheptanedioate => L-Lysine. meso-2,6-Diaminoheptanedioate <=> L-Lysine + CO2 (R00451, EC 4.1.1.20). Catalysed by diaminopimelate decarboxylase: lysA (T8S45_00385), T8S45_05440.

## Further reactions
- meso-2,6-Diaminoheptanedioate => UDP-N-acetylmuramoyl-L-alanyl-gamma-D-glutamyl-meso-2,6-diaminopimelate. ATP + UDP-N-acetylmuramoyl-L-alanyl-D-glutamate + meso-2,6-Diaminoheptanedioate <=> ADP + Orthophosphate + UDP-N-acetylmuramoyl-L-alanyl-gamma-D-glutamyl-meso-2,6-diaminopimelate (R02788, EC 6.3.2.13). Catalysed by UDP-N-acetylmuramoyl-L-alanyl-D-glutamate--2,6-diaminopimelate ligase: T8S45_07985.
- UDP-N-acetylmuramoyl-L-alanyl-gamma-D-glutamyl-meso-2,6-diaminopimelate => UDP-N-acetylmuramoyl-L-alanyl-D-glutamyl-6-carboxy-L-lysyl-D-alanyl-D-alanine. ATP + UDP-N-acetylmuramoyl-L-alanyl-gamma-D-glutamyl-meso-2,6-diaminopimelate + D-Alanyl-D-alanine <=> ADP + Orthophosphate + UDP-N-acetylmuramoyl-L-alanyl-D-glutamyl-6-carboxy-L-lysyl-D-alanyl-D-alanine (R04617, EC 6.3.2.10). Catalysed by UDP-N-acetylmuramoyl-tripeptide--D-alanyl-D-alanine ligase: murF (T8S45_07980).

## Modules complete in this genome
- Lysine biosynthesis, succinyl-DAP pathway, aspartate => lysine (M00016)
